One subsystem of EMBL GEMs Microbispora rosea ATCC 12950, a genome-scale metabolic model of Microbispora rosea ATCC 12950: 12 reactions and 19 genes.
The model file names no subsystems; reactions are grouped by the subsystem or pathway that their identifiers have in BiGG, VMH, KEGG or MetaCyc, so a group may be only a fragment of its pathway.

- Acetate + ATP <=> Acetyl phosphate + ADP in the cytosol. Acetate kinase (EC 2.7.2.15), encoded by WP_076431762.1 or WP_076441593.1.
- Acetyl-CoA + Phosphate <=> Acetyl phosphate + CoA in the cytosol. Phosphotransacetylase (EC 2.3.1.8), encoded by WP_076431760.1.
- Acetate + ATP + CoA => Acetyl-CoA + AMP + Diphosphate in the cytosol. Acetyl-CoA synthetase (EC 6.2.1.1), encoded by WP_076432927.1 or WP_076440075.1.
- L-Lactate <=> D-Lactate in the cytosol. Lactate racemase (EC 5.1.2.1), encoded by WP_076443241.1.
- Reduced glutathione + D-Lactaldehyde + NAD+ <=> H+ + (R)-S-Lactoylglutathione + NADH in the cytosol. D-Lactaldehyde NAD+ oxidoreductase (glutathione-formylating), encoded by WP_030506198.1 or ACIBK1_RS03380 [WP_030512105_1].
- H+ + Oxaloacetate => CO2 + Pyruvate in the cytosol. Oxaloacetate decarboxylase (EC 4.1.1.3), encoded by ACIBK1_RS14395 [WP_030506984_1].
- CoA + Pyruvate => Acetyl-CoA + Formate in the cytosol. Pyruvate formate lyase (EC 2.3.1.54), encoded by WP_076438115.1 or (WP_076438115.1 and WP_083744543.1).
- CoA + H+ + Pyruvate + Flavodoxin (oxidized) - obsolete => Acetyl-CoA + CO2 + Flavodoxin (reduced) - obsolete in the cytosol. Pyruvate flavodoxin oxidoreductase (EC 1.2.7.-, 1.2.7.1), encoded by ACIBK1_RS12050 [WP_030505785_1] and WP_076438829.1.
- H+ + H2O + 1.5 O2 + Phosphate + Pyruvate => Acetyl phosphate + CO2 + 2 Hydrogen peroxide in the cytosol. Pyruvate Oxidase (2), encoded by WP_076434177.1.
- H+ + Pyruvate => Acetaldehyde + CO2 in the cytosol. Pyruvate decarboxylase (EC 4.1.1.1), encoded by WP_030506198.1.
- Acetaldehyde + H+ + NADH => Ethanol + NAD+ in the cytosol. Alcohol dehydrogenase  reverse rxn  acetaldehyde   ethanol (EC 1.1.1.71), encoded by WP_076433516.1 or WP_076438132.1 or WP_076439133.1.
- Ethanol + NAD+ <=> Acetaldehyde + H+ + NADH in the cytosol. Alcohol dehydrogenase (ethanol) (EC 1.1.1.71), encoded by WP_030506198.1 or WP_076433516.1 or WP_076433747.1 or WP_076434925.1 or WP_076438132.1 or WP_076439133.1.

Subsystem: Pyruvate metabolism